Organism: Luteimonas cucumeris. Proteins placed by automatic annotation (unreviewed entries).

Sub-pathway: glycine from L-serine
Step 1 of 1: glycine hydroxymethyltransferase (EC 2.1.2.1). Genes: glyA (IP90_02031, A0A562L5I8)
  (6R)-5,10-methylene-5,6,7,8-tetrahydrofolate + glycine + H2O = (6S)-5,6,7,8-tetrahydrofolate + L-serine [RHEA:15481]

Pathway: glycine biosynthesis (amino-acid biosynthesis) in Luteimonas cucumeris.
